L-leucine biosynthesis in Vasconcelosia minhoensis LEGE 07310

Class: Amino-acid biosynthesis. Proteins placed by automatic annotation (unreviewed entries).

Sub-pathway: L-leucine from 3-methyl-2-oxobutanoate
Step 1 of 4: 2-isopropylmalate synthase (EC 2.3.3.13). Genes: leuA (IQ241_20140, A0A8J7AXV5), leuA (IQ241_08635, A0A8J7DLN9)
  3-methyl-2-oxobutanoate + acetyl-CoA + H2O = (2S)-2-isopropylmalate + CoA + H(+) [RHEA:21524]
Step 2 of 4: 3-isopropylmalate dehydratase (EC 4.2.1.33). Genes: leuC (IQ241_24890, A0A8J7AYX5)
  (2R,3S)-3-isopropylmalate = (2S)-2-isopropylmalate [RHEA:32287]
Step 3 of 4: 3-isopropylmalate dehydrogenase (EC 1.1.1.85). Genes: leuB (IQ241_04755, A0A8J7DKM6), IQ241_15255 (A0A8J7DNU4)
  (2R,3S)-3-isopropylmalate + NAD(+) = 4-methyl-2-oxopentanoate + CO2 + NADH [RHEA:32271]
Step 4 of 4: branched-chain-amino-acid transaminase (EC 2.6.1.42). Genes: ilvE (IQ241_22305, A0A8J7DER2)
  L-isoleucine + 2-oxoglutarate = (S)-3-methyl-2-oxopentanoate + L-glutamate [RHEA:24801]
  L-valine + 2-oxoglutarate = 3-methyl-2-oxobutanoate + L-glutamate [RHEA:24813]
  L-leucine + 2-oxoglutarate = 4-methyl-2-oxopentanoate + L-glutamate [RHEA:18321]
